Isomerases: intramolecular transferases (EC 5.4) in the metabolic network seed_Seed99287_1 of Salmonella typhimurium (strain LT2 / SGSC1412 / ATCC 700720)

- chorismate hydroxymutase (rxn01258): chorismate <=> isochorismate [cytoplasm]. Genes: peg.2233 or peg.575. EC 5.4.4.2
- 2-Phospho-D-glycerate 2,3-phosphomutase (rxn01106): (2R)-2-phosphoglycerate <=> (2R)-3-phosphoglycerate [cytoplasm]. Genes: peg.4410 or peg.3580 or peg.739. EC 5.4.2.11, 5.4.2.12
- 2-deoxy-D-ribose 1-phosphate 1,5-phosphomutase (rxn01986): 2-deoxy-alpha-D-ribose 1-phosphate <=> 2-deoxy-D-ribose 5-phosphate [cytoplasm]. Genes: peg.4394. EC 5.4.2.7
- UDP-D-galactopyranose furanomutase (rxn00358): UDP-alpha-D-galactofuranose <=> UDP-alpha-D-galactose [cytoplasm]. Genes: peg.692. EC 5.4.99.9
- Chorismate pyruvatemutase (rxn01256): chorismate => prephenate [cytoplasm]. Genes: peg.1226 or (peg.2576 and peg.2578). EC 5.4.99.5
- D-Ribose 1,5-phosphomutase (rxn00778): alpha-D-ribose 1-phosphate + 2 H(+) <=> alpha-D-ribofuranose 5-phosphate [cytoplasm]. Genes: peg.4394. EC 5.4.2.7
- R05814 (rxn04052): Co-precorrin-8X <=> cob(II)yrinate [cytoplasm]. Genes: peg.1958. EC 5.4.99.60
- D-mannose 6-phosphate 1,6-phosphomutase (rxn01329): alpha-D-mannose 1-phosphate <=> alpha-D-mannose 6-phosphate [cytoplasm]. Genes: peg.2008 or peg.2029. EC 5.4.2.8, 5.4.2.2
- alpha-D-Glucose 1-phosphate 1,6-phosphomutase (rxn00704): D-glucose 6-phosphate <=> alpha-D-glucose 1-phosphate [cytoplasm]. Genes: peg.671. EC 5.4.2.2, 5.4.2.5
- Precorrin 8X 11,12-methylmutase (rxn03512): Hydrogenobyrinate <=> H(+) + precorrin-8X [cytoplasm]. Genes: peg.1958. EC 5.4.99.61
- D-Glucosamine 1-phosphate 1,6-phosphomutase (rxn01485): alpha-D-glucosamine 6-phosphate <=> alpha-D-glucosamine 1-phosphate [cytoplasm]. Genes: peg.3181. EC 5.4.2.10
- (S)-4-Amino-5-oxopentanoate 4,5-aminomutase (rxn01629): (S)-4-amino-5-oxopentanoate <=> 5-aminolevulinate [cytoplasm]. Genes: peg.200. EC 5.4.3.8
